# Talaromyces borbonicus CBS 141340 (Talabor1)

Carbohydrate-active enzymes of this genome, by CAZy family (JGI protein ids).
Taxonomy ID: 5094
Lineage: cellular organisms; Eukaryota; Opisthokonta; Fungi; Dikarya; Ascomycota; saccharomyceta; Pezizomycotina; leotiomyceta; Eurotiomycetes; Eurotiomycetidae; Eurotiales; Trichocomaceae
PMID: 29843575
Glycoside Hydrolases (GH) in 260 proteins; GlycosylTransferases (GT) in 93 proteins; Polysaccharide Lyases (PL) in 2 proteins; Carbohydrate Esterases (CE) in 18 proteins; Auxiliary Activitys (AA) in 19 proteins; Carbohydrate-Binding Modules (CBM) in 67 proteins

GH1 (2): 3018; 2571
GH2 (7): 832; 508; 3820; 7988; 3370; 7789; 6720
GH3 (17): 5404; 3783; 7781; 612; 1067; 415; 3578; 228; 6269; 9732; 3234; 3822; 431; 3169; 7982; 8331; 2250
GH3+CBM1 (1): 5467
GH5 (6): 4947; 9391; 6533; 4135; 8800; 8223
GH7+CBM1 (2): 7189; 5701
GH10 (1): 5790
GH10+CBM1 (1): 9597
GH11 (3): 9259; 4785; 3153
GH11+CBM1 (2): 1189; 1713
GH12 (4): 3968; 7981; 1554; 4329
GH12+CBM1 (1): 2823
GH13 (5): 3512; 7768; 6272; 377; 5393
GH13+CBM20 (1): 6273
GH13+GH133 (1): 99
GH13+GT5 (2): 1641; 8032
GH15 (1): 2383
GH15+CBM20 (2): 5618; 5627
GH16 (13): 1738; 7595; 2342; 2533; 3085; 1182; 9248; 2744; 226; 6610; 6689; 8071; 4416
GH17 (4): 3528; 1962; 6031; 4723
GH18 (13): 3246; 6699; 9536; 3581; 563; 3282; 3472; 7068; 958; 3926; 3285; 6427; 9385
GH18+CBM1 (2): 3780; 4013
GH18+CBM19 (1): 3806
GH20 (3): 2003; 6332; 6359
GH23 (1): 4582
GH25 (1): 6262
GH26 (3): 61; 3817; 3818
GH26+CBM1 (1): 2776
GH27 (2): 7843; 3078
GH27+CBM1 (1): 2596
GH27+CBM13 (1): 614
GH27+CBMnc (1): 5606
GH28 (7): 5703; 1016; 9502; 9605; 7854; 3959; 2772
GH28+CBM1 (1): 2598
GH29 (4): 1760; 6825; 7858; 4030
GH29+GH45 (1): 5408
GH30 (3): 6876; 6613; 9205
GH30+CBM1 (1): 9544
GH31 (6): 3209; 7394; 5332; 74; 2702; 5842
GH31+CBM20+GH31 (1): 6759
GH31+GH72 (1): 9167
GH32 (1): 6777
GH35 (5): 7126; 7846; 6717; 9382; 2615
GH36 (3): 4579; 9169; 31
GH37 (1): 2993
GH38 (2): 4837; 7021
GH39 (2): 533; 2876
GH39+CBM1 (1): 1857
GH43 (6): 2380; 578; 1914; 3897; 6; 6268
GH43+CBM35 (1): 9516
GH43+CBM91 (4): 1954; 5886; 2451; 5811
GH43+CBM91+CBM1 (1): 1756
GH45+CBM1 (2): 9440; 3800
GH47 (7): 6351; 2114; 197; 2591; 6350; 4725; 5640
GH51 (2): 6105; 6251
GH53 (1): 4778
GH54 (1): 5422
GH54+CBM1 (1): 6710
GH54+CBM42 (3): 5143; 5847; 8296
GH55 (5): 6863; 7502; 5855; 5933; 2036
GH62 (1): 406
GH63 (1): 342
GH64 (2): 2233; 7586
GH65 (1): 6875
GH65+CBMnc (1): 6895
GH67 (1): 1952
GH71 (4): 3356; 9412; 2493; 5778
GH71+CBM24+CBM24 (1): 1402
GH72 (2): 2889; 1243
GH72+CBM43 (1): 3359
GH74+CBM1 (1): 4576
GH75 (1): 9672
GH76 (5): 9590; 9583; 6820; 5785; 5407
GH78 (6): 8737; 2434; 1015; 6227; 2252; 3785
GH79 (1): 625
GH81 (1): 9319
GH88 (1): 6715
GH89 (1): 6387
GH92 (3): 7822; 8541; 26
GH93 (4): 2038; 8330; 8048; 8049
GH95 (1): 5922
GH105 (2): 7020; 876
GH114 (1): 3995
GH115 (1): 7022
GH125 (1): 7879
GH127 (1): 4289
GH128 (5): 195; 2666; 8372; 2433; 1737
GH132 (2): 6672; 2641
GH134 (1): 2042
GH139 (2): 8599; 7991
GH141+CBM108 (1): 9168
GH152 (1): 2501
GH162 (1): 3020
GH171 (1): 2514
GHnc (5): 5906; 5131; 9601; 9112; 6497
GHnc+CBM50 (1): 9286
GT1 (6): 7593; 1257; 5279; 6814; 490; 3006
GT2 (14): 8267; 9592; 7186; 6333; 7869; 3966; 3377; 39; 4789; 1949; 8268; 5792; 7437; 2127
GT3 (1): 3066
GT4 (5): 8915; 2694; 2813; 8351; 5290
GT8 (3): 3795; 1104; 2804
GT15 (5): 3406; 8559; 206; 2477; 3043
GT20 (6): 6838; 6974; 6043; 7338; 3447; 3449
GT21 (1): 3301
GT22 (5): 8852; 8851; 4526; 7647; 9070
GT24 (1): 817
GT31 (2): 1783; 5625
GT32 (8): 7799; 4020; 1599; 4992; 5884; 1741; 340; 4691
GT33 (1): 6768
GT34 (2): 4401; 1902
GT35 (1): 7755
GT39 (3): 7103; 5520; 3658
GT41 (1): 9270
GT48 (1): 4721
GT50 (1): 511
GT57 (2): 218; 7885
GT58 (1): 8580
GT59 (1): 1672
GT62 (3): 758; 5137; 8935
GT66 (1): 3671
GT69 (1): 845
GT71 (1): 8366
GT76 (1): 4348
GT90 (1): 1102
GTnc (12): 8311; 2780; 5852; 5464; 8327; 868; 1736; 2534; 9593; 2953; 3950; 4325
PL7 (1): 1851
PL26 (1): 5814
CE1 (1): 8516
CE3+CBM1 (1): 8476
CE4 (3): 8360; 589; 867
CE5 (2): 6729; 8970
CE5+CBM1 (1): 9258
CE8 (2): 213; 5826
CE8+GH28 (1): 7857
CE9 (1): 9738
CE16 (4): 7425; 9059; 8234; 8519
AA1 (6): 3189; 3195; 7184; 5381; 3421; 4597
AA2 (1): 9051
AA3 (4): 2698; 9737; 279; 5136
AA5 (3): 2535; 3931; 28
AA6 (2): 1309; 9540
AA9 (1): 7429
AA11 (2): 2040; 3170
CBM1+CE2 (1): 1755
CBM1+CEnc (1): 6250
CBM1+GH35 (1): 6249
CBM1+GH5 (3): 1858; 4974; 829
CBM1+GH6 (1): 9582
CBM1+GH62 (1): 9543
CBM18 (1): 3473
CBM18+GH16 (1): 9127
CBM18+GH18 (1): 2074
CBM21 (1): 6686
CBM48 (2): 4647; 5013
CBM48+GH13 (1): 7415
CBM50 (1): 7145
CBM50+CBM18+CBM18 (1): 6426
CBM50+CBM50+CBM50 (2): 2073; 3474
CBM50+CBM50+CBM50+CBM50 (1): 6421
CBM63 (2): 7985; 7845
CBM66 (1): 5284
CBMnc+GH78 (1): 8417